A KEGG organism pathway
Organism: Nocardiopsis gilva (Prokaryotes > Bacteria > Actinomycetota > Nocardiopsis)
Projected from a reference pathway through KEGG orthologs, so not all of it need apply to this organism.

Reactions
3-Hydroxy-3-(4-methylpent-3-en-1-yl)glutaryl-CoA => 7-Methyl-3-oxo-6-octenoyl-CoA. 3-Hydroxy-3-(4-methylpent-3-en-1-yl)glutaryl-CoA <=> 7-Methyl-3-oxo-6-octenoyl-CoA + Acetate (R08090, EC 4.1.3.4). Catalysed by hydroxymethylglutaryl-CoA lyase: CDO52_12605.
7-Methyl-3-oxo-6-octenoyl-CoA => 5-Methylhex-4-enoyl-CoA. 7-Methyl-3-oxo-6-octenoyl-CoA + CoA <=> 5-Methylhex-4-enoyl-CoA + Acetyl-CoA (R08091, EC 2.3.1.16). Catalysed by acetyl-CoA acyltransferase: CDO52_17980.
(2E)-5-Methylhexa-2,4-dienoyl-CoA => 3-Hydroxy-5-methylhex-4-enoyl-CoA. (2E)-5-Methylhexa-2,4-dienoyl-CoA + H2O <=> 3-Hydroxy-5-methylhex-4-enoyl-CoA (R08093, EC 4.2.1.17). Catalysed by enoyl-CoA hydratase: CDO52_22630; 3-hydroxyacyl-CoA dehydrogenase / enoyl-CoA hydratase / 3-hydroxybutyryl-CoA epimerase: CDO52_07320.
3-Hydroxy-5-methylhex-4-enoyl-CoA => 5-Methyl-3-oxo-4-hexenoyl-CoA. 3-Hydroxy-5-methylhex-4-enoyl-CoA + NAD+ <=> 5-Methyl-3-oxo-4-hexenoyl-CoA + NADH + H+ (R08094, EC 1.1.1.35). Catalysed by 3-hydroxyacyl-CoA dehydrogenase / enoyl-CoA hydratase / 3-hydroxybutyryl-CoA epimerase: CDO52_07320.
5-Methyl-3-oxo-4-hexenoyl-CoA => 3-Methylcrotonyl-CoA. 5-Methyl-3-oxo-4-hexenoyl-CoA + CoA <=> 3-Methylcrotonyl-CoA + Acetyl-CoA (R08095, EC 2.3.1.16). Catalysed by acetyl-CoA acyltransferase: CDO52_17980.
cis-2-Methyl-5-isopropylhexa-2,5-dienoyl-CoA => 3-Hydroxy-2,6-dimethyl-5-methylene-heptanoyl-CoA. cis-2-Methyl-5-isopropylhexa-2,5-dienoyl-CoA + H2O <=> 3-Hydroxy-2,6-dimethyl-5-methylene-heptanoyl-CoA (R06411, EC 4.2.1.17). Catalysed by enoyl-CoA hydratase: CDO52_22630; 3-hydroxyacyl-CoA dehydrogenase / enoyl-CoA hydratase / 3-hydroxybutyryl-CoA epimerase: CDO52_07320.
trans-2-Methyl-5-isopropylhexa-2,5-dienoyl-CoA => 3-Hydroxy-2,6-dimethyl-5-methylene-heptanoyl-CoA. trans-2-Methyl-5-isopropylhexa-2,5-dienoyl-CoA + H2O <=> 3-Hydroxy-2,6-dimethyl-5-methylene-heptanoyl-CoA (R06412, EC 4.2.1.17). Catalysed by enoyl-CoA hydratase: CDO52_22630; 3-hydroxyacyl-CoA dehydrogenase / enoyl-CoA hydratase / 3-hydroxybutyryl-CoA epimerase: CDO52_07320.

The pathway described above: Pinene, camphor and geraniol degradation - Nocardiopsis gilva
KEGG pathway ngv00907
Class: Metabolism > Metabolism of terpenoids and polyketides
